hormone metabolism > brassinosteroid > signal transduction > BZR
Physcomitrium patens, MapMan bin assignment (MapMan 3, cosmoss V1.6)

Identifier: 17.3.2.2
Parent bin: hormone metabolism > brassinosteroid > signal transduction

Genes assigned to this bin (3):
- Pp1s334_66V6.1
- Pp1s335_68V6.1
- Pp1s335_68V6.2
